IMP biosynthesis via salvage pathway in Lomentospora prolificans

Class: Purine metabolism. Proteins placed by automatic annotation (unreviewed entries).

Other members. Genes: jhhlp_006467 (A0A2N3N5Z0)
